Peptidoglycan biosynthesis in Streptomyces qaidamensis

Class: Cell wall biogenesis. Proteins placed by automatic annotation (unreviewed entries).

Member: D-alanine--D-alanine ligase (EC 6.3.2.4). Genes: ddl (A4E84_28490, A0A143C6K4)
  2 D-alanine + ATP = D-alanyl-D-alanine + ADP + phosphate + H(+) [RHEA:11224]
Member: UDP-N-acetylmuramate dehydrogenase (EC 1.3.1.98). Genes: murB (A4E84_24085, A0A143C485)
  UDP-N-acetyl-alpha-D-muramate + NADP(+) = UDP-N-acetyl-3-O-(1-carboxyvinyl)-alpha-D-glucosamine + NADPH + H(+) [RHEA:12248]
Member: UDP-N-acetylmuramoyl-L-alanine--D-glutamate ligase (EC 6.3.2.9). Genes: murD (A4E84_10770, A0A143BYE1)
  UDP-N-acetyl-alpha-D-muramoyl-L-alanine + D-glutamate + ATP = UDP-N-acetyl-alpha-D-muramoyl-L-alanyl-D-glutamate + ADP + phosphate + H(+) [RHEA:16429]
Member: UDP-N-acetylglucosamine 1-carboxyvinyltransferase (EC 2.5.1.7). Genes: murA (A4E84_15510, A0A143C0B1)
  phosphoenolpyruvate + UDP-N-acetyl-alpha-D-glucosamine = UDP-N-acetyl-3-O-(1-carboxyvinyl)-alpha-D-glucosamine + phosphate [RHEA:18681]
Member: UDP-N-acetylmuramate--L-alanine ligase (EC 6.3.2.8). Genes: murC (A4E84_31075, A0A143C8M3)
  UDP-N-acetyl-alpha-D-muramate + L-alanine + ATP = UDP-N-acetyl-alpha-D-muramoyl-L-alanine + ADP + phosphate + H(+) [RHEA:23372]
Member: UDP-N-acetylmuramoyl-L-alanyl-D-glutamate--2,6-diaminopimelate ligase (EC 6.3.2.13). Genes: murE (A4E84_10785, A0A143BXT4)
  UDP-N-acetyl-alpha-D-muramoyl-L-alanyl-D-glutamate + meso-2,6-diaminopimelate + ATP = UDP-N-acetyl-alpha-D-muramoyl-L-alanyl-gamma-D-glutamyl-meso-2,6-diaminopimelate + ADP + phosphate + H(+) [RHEA:23676]
Member: UDP-N-acetylmuramoyl-tripeptide--D-alanyl-D-alanine ligase (EC 6.3.2.10). Genes: murF (A4E84_10780, A0A143BXV7)
  D-alanyl-D-alanine + UDP-N-acetyl-alpha-D-muramoyl-L-alanyl-gamma-D-glutamyl-meso-2,6-diaminopimelate + ATP = UDP-N-acetyl-alpha-D-muramoyl-L-alanyl-gamma-D-glutamyl-meso-2,6-diaminopimeloyl-D-alanyl-D-alanine + ADP + phosphate + H(+) [RHEA:28374]
Member: phospho-N-acetylmuramoyl-pentapeptide-transferase (EC 2.7.8.13). Genes: mraY (A4E84_10775, A0A143CDW7)
  UDP-N-acetyl-alpha-D-muramoyl-L-alanyl-gamma-D-glutamyl-meso-2,6-diaminopimeloyl-D-alanyl-D-alanine + di-trans,octa-cis-undecaprenyl phosphate = di-trans,octa-cis-undecaprenyl diphospho-N-acetyl-alpha-D-muramoyl-L-alanyl-D-glutamyl-meso-2,6-diaminopimeloyl-D-alanyl-D-alanine + UMP [RHEA:28386]
Member: undecaprenyldiphospho-muramoylpentapeptide beta-N-acetylglucosaminyltransferase (EC 2.4.1.227). Genes: murG (A4E84_10760, A0A143BXJ1)
  di-trans,octa-cis-undecaprenyl diphospho-N-acetyl-alpha-D-muramoyl-L-alanyl-D-glutamyl-meso-2,6-diaminopimeloyl-D-alanyl-D-alanine + UDP-N-acetyl-alpha-D-glucosamine = di-trans,octa-cis-undecaprenyl diphospho-[N-acetyl-alpha-D-glucosaminyl-(1->4)]-N-acetyl-alpha-D-muramoyl-L-alanyl-D-glutamyl-meso-2,6-diaminopimeloyl-D-alanyl-D-alanine + UDP + H(+) [RHEA:31227]
Member: lipid II isoglutaminyl synthase (glutamine-hydrolyzing) (EC 6.3.5.13); glutaminase (EC 3.5.1.2). Genes: gatD (A4E84_05955, A0A143BV99)
  beta-D-GlcNAc-(1->4)-Mur2Ac(oyl-L-Ala-gamma-D-Glu-L-Lys-D-Ala-D-Ala)-di-trans,octa-cis-undecaprenyl diphosphate + L-glutamine + ATP + H2O = beta-D-GlcNAc-(1->4)-Mur2Ac(oyl-L-Ala-D-isoglutaminyl-L-Lys-D-Ala-D-Ala)-di-trans,octa-cis-undecaprenyl diphosphate + L-glutamate + ADP + phosphate + H(+) [RHEA:57928]
  L-glutamine + H2O = L-glutamate + NH4(+) [RHEA:15889]
Member: lipid II isoglutaminyl synthase (glutamine-hydrolyzing) (EC 6.3.5.13). Genes: murT (A4E84_05950, A0A143BVC5)
  beta-D-GlcNAc-(1->4)-Mur2Ac(oyl-L-Ala-gamma-D-Glu-L-Lys-D-Ala-D-Ala)-di-trans,octa-cis-undecaprenyl diphosphate + L-glutamine + ATP + H2O = beta-D-GlcNAc-(1->4)-Mur2Ac(oyl-L-Ala-D-isoglutaminyl-L-Lys-D-Ala-D-Ala)-di-trans,octa-cis-undecaprenyl diphosphate + L-glutamate + ADP + phosphate + H(+) [RHEA:57928]
  beta-D-GlcNAc-(1->4)-Mur2Ac(oyl-L-Ala-gamma-D-Glu-L-Lys-D-Ala-D-Ala)-di-trans,octa-cis-undecaprenyl diphosphate + ATP = beta-D-GlcNAc-(1->4)-Mur2Ac(oyl-L-Ala-gamma-D-O-P-Glu-L-Lys-D-Ala-D-Ala)-di-trans,octa-cis-undecaprenyl diphosphate + ADP [RHEA:59488]
  beta-D-GlcNAc-(1->4)-Mur2Ac(oyl-L-Ala-gamma-D-O-P-Glu-L-Lys-D-Ala-D-Ala)-di-trans,octa-cis-undecaprenyl diphosphate + NH4(+) = beta-D-GlcNAc-(1->4)-Mur2Ac(oyl-L-Ala-D-isoglutaminyl-L-Lys-D-Ala-D-Ala)-di-trans,octa-cis-undecaprenyl diphosphate + phosphate + H(+) [RHEA:57932]
Other members. Genes: A4E84_11125 (A0A143BY09), A4E84_17245 (A0A143C0S0), A4E84_16805 (A0A143C0W2), A4E84_18175 (A0A143C1N3), A4E84_25195 (A0A143C4Y0), A4E84_27895 (A0A143C6E3), A4E84_27900 (A0A143C727), A4E84_38050 (A0A143CBE3), A4E84_25485 (A0A143CDJ6)
